Gut microbiome atlas model msp_0226: Amino sugar and nucleotide sugar metabolism
Organism: Desulfovibrionaceae bacterium CIM:MAG 900 (metagenomic species pangenome msp_0226)
14 reactions.
The model file names no subsystems; reactions are grouped by the subsystem or pathway that their identifiers have in BiGG, VMH, KEGG or MetaCyc, so a group may be only a fragment of its pathway.

1. Hexosaminidase, EC 3.2.1.52
   H2O + Chitobiose -> 2 N-Acetyl-D-glucosamine  (cytosol)

2. UDP-L-arabinose 4-epimerase, EC 5.1.3.5
   UDP-L-arabinose <-> UDP-xylose  (cytosol)

3. N-Acetylneuraminate pyruvate-lyase, EC 4.1.3.3
   Neu5Ac <-> Pyruvate + N-Acetyl-D-mannosamine  (cytosol)

4. D-Glucosamine 1-phosphate 1,6-phosphomutase, EC 5.4.2.10, 5.4.2.2
   D-Glucosamine1-phosphate <-> D-Glucosamine phosphate  (cytosol)

5. CDP-4-dehydro-3,6-dideoxy-D-glucose:NAD+ 3-oxydoreductase, EC 1.17.1.1
   NADH + H+ + CDP-4-dehydro-6-deoxy-D-glucose -> H2O + NAD + CDP-4-dehydro-3,6-dideoxy-D-glucose  (cytosol)

6. CDP-4-dehydro-3,6-dideoxy-D-glucose:NADP+ 3-oxydoreductase, EC 1.17.1.1
   NADPH + H+ + CDP-4-dehydro-6-deoxy-D-glucose -> H2O + NADP + CDP-4-dehydro-3,6-dideoxy-D-glucose  (cytosol)

7. Acetyl-CoA:D-glucosamine-1-phosphate N-acetyltransferase, EC 2.3.1.157, 2.3.1.4
   Acetyl-CoA + D-Glucosamine1-phosphate -> CoA + H+ + N-Acetyl-D-glucosamine1-phosphate  (cytosol)

8. UTP:N-acetyl-alpha-D-glucosamine-1-phosphate uridylyltransferase, EC 2.7.7.23
   UTP + N-Acetyl-D-glucosamine1-phosphate <-> PPi + UDP-N-acetylglucosamine  (cytosol)

9. Phosphoenolpyruvate:UDP-N-acetyl-D-glucosamine, EC 2.5.1.7
   UDP-N-acetylglucosamine + Phosphoenolpyruvate <-> Phosphate + H+ + UDP-N-acetylglucosamine enolpyruvate  (cytosol)

10. UDP-N-acetylmuramate:NADP+ oxidoreductase, EC 1.1.1.158
   NADH + H+ + UDP-N-acetylglucosamine enolpyruvate -> NAD + UDP-MurNAc  (cytosol)

11. UDP-N-acetylmuramate:NADP+ oxidoreductase, EC 1.1.1.158
   NADPH + H+ + UDP-N-acetylglucosamine enolpyruvate -> NADP + UDP-MurNAc  (cytosol)

12. rxn07474, EC 2.6.1.-
   2-Oxoglutarate + UDP-L-Ara4N -> L-Glutamate + UDP-L-Ara4O  (cytosol)

13. N-acetylmuramate 6-phosphate hydrolase, EC 4.2.1.126
   H2O + MurNAc 6-phosphate -> D-Lactate + N-Acetyl-D-glucosamine 6-phosphate  (cytosol)

14. N-Acetyl-D-glucosamine 6-phosphate 2-epimerase, EC 5.1.3.9
   N-Acetyl-D-glucosamine 6-phosphate <-> N-Acetylmannosamine 6-phosphate  (cytosol)